Organism: Asparagus officinalis
Source: MapMan bin assignment (PLAZA 5.0)

Genes assigned to this bin (1):
- evm.TU.AsparagusV1_04.2094.V1.1

MapMan bin: Photosynthesis > photorespiration > hydroxypyruvate reductase activities > peroxisomal hydroxypyruvate reductase (HPR1)
Identifier: 1.3.6.1
Parent bin: Photosynthesis > photorespiration > hydroxypyruvate reductase activities
